# Protein export - Streptomyces cinnabarinus
KEGG pathway scir03060
Organism: Streptomyces cinnabarinus (Prokaryotes > Bacteria > Actinomycetota > Streptomyces)
Derived from the reference map by orthology, which does not show that the pathway is active here.
Class: Genetic Information Processing > Folding, sorting and degradation

## Genes
* secY (STRCI_004867): preprotein translocase subunit SecY [K03076]
* secE (STRCI_004825): preprotein translocase subunit SecE [K03073]
* secG (STRCI_002104): preprotein translocase subunit SecG [K03075]
* secD (STRCI_001566): protein translocase subunit SecD [K03072]
* secF (STRCI_001565): protein translocase subunit SecF [K03074]
* yajC (STRCI_001567): preprotein translocase subunit YajC [K03210]
* STRCI_003221: YidC/Oxa1 family membrane protein insertase [K03217]
* yidC (STRCI_004156): membrane protein insertase YidC [K03217]
* secA (STRCI_003353): preprotein translocase subunit SecA [K03070; EC 7.4.2.8]
* ffh (STRCI_005779): signal recognition particle protein [K03106; EC 3.6.5.4]
* ftsY (STRCI_005773): signal recognition particle-docking protein FtsY [K03110]
* STRCI_002343: ArsA family ATPase [K01551; EC 7.3.2.7, 7.3.-.-]
* tatA (STRCI_001704): Sec-independent protein translocase subunit TatA [K03116]
* STRCI_005330: sec-independent translocase [K03117]
* tatC (STRCI_001703): twin-arginine translocase subunit TatC [K03118]
* lepB (STRCI_003375): signal peptidase I [K03100; EC 3.4.21.89]
* lepB (STRCI_005788): signal peptidase I [K03100; EC 3.4.21.89]
* lepB (STRCI_005789): signal peptidase I [K03100; EC 3.4.21.89]
* lepB (STRCI_005790): signal peptidase I [K03100; EC 3.4.21.89]
* lepB (STRCI_005791): signal peptidase I [K03100; EC 3.4.21.89]
* lspA (STRCI_002282): signal peptidase II [K03101; EC 3.4.23.36]
